CTP biosynthesis via de novo pathway in Marinomonas communis

Class: Pyrimidine metabolism. Proteins placed by automatic annotation (unreviewed entries).

Sub-pathway: UDP from UMP (UMPK route)
Step 1 of 1: UMP kinase (EC 2.7.4.22). Genes: pyrH (C8D85_2362, A0A4R6X3K4)
  UMP + ATP = UDP + ADP [RHEA:24400]

Sub-pathway: CTP from UDP
Step 2 of 2: CTP synthase (glutamine hydrolyzing) (EC 6.3.4.2). Genes: pyrG (C8D85_2313, A0A4V3DG87)
  UTP + L-glutamine + ATP + H2O = CTP + L-glutamate + ADP + phosphate + 2 H(+) [RHEA:26426]
  UTP + NH4(+) + ATP = CTP + ADP + phosphate + 2 H(+) [RHEA:16597]
  L-glutamine + H2O = L-glutamate + NH4(+) [RHEA:15889]
